# Radil
Organism: Rattus norvegicus (translated from human by orthology)
Evidence: text mining, prediction, high-throughput screens or automatic expansion of pathway diagrams; not curated as such by hand
Identifier: A0A8I5ZWZ1

Text-mined or predicted regulation:
Transcription factors without a cited paper, each regulates transcription of Radil: A0A0G2JSI8, Egr1, Esr1, Foxa1, Foxp1, Gata3, Hnf4a, Mitf, Tfap2c [PAZAR, DoRothEA confidence D]; A0A8I5ZMQ8 [ENCODE-proximal, HOCOMOCO, PAZAR, DoRothEA confidence C]; A0A8I6AMA1, Clock, Foxp2, Hsf1, Kdm5b, Mbd3, Mnt, Myc, Nr2f1, Nr5a2, Tfap2a, Thap1, Zbtb7a [ReMap, DoRothEA confidence D]; Mbd2 [HOCOMOCO, ReMap, DoRothEA confidence C]; Rad21 [ENCODE-proximal]; Zfp263 [PAZAR, ReMap, DoRothEA confidence B]